GDP-L-fucose biosynthesis I (from GDP-D-mannose)

Organism: Setaria viridis
Source: Plant Reactome R-SVI-1119620

Inferred computationally, by protein orthology, from the curated rice pathway; names of forms and residue numbers follow that pathway's proteins.

Parent pathway: Carbohydrate metabolism

Steps in order:

Reaction 1: GDP-mannose 4,6-dehydratase
Inputs: GDP-Man [cytosol]
Outputs: H2O [cytosol] + GDP-4-dehydro-6-deoxy-D-mannose [cytoplasm]
Catalyst: GDP-mannose 4,6-dehydratase [Golgi membrane], GDP-mannose 4,6-dehydratase activity (EC 4.2.1.47)
Where:
  GDP-Man = GDP-alpha-D-mannose(2-)
  GDP-4-dehydro-6-deoxy-D-mannose = GDP-4-dehydro-6-deoxy-alpha-D-mannose
  GDP-mannose 4,6-dehydratase = any of LOC117842050, LOC117864519, LOC117851359, LOC117841045, LOC117838263, LOC117835856, LOC117840419, LOC117853059, LOC117843713, Homologues of NAD dependent epimerase/dehydratase family domain containing protein (LOC_OS03G17000.1), LOC117838561
  Homologues of NAD dependent epimerase/dehydratase family domain containing protein (LOC_OS03G17000.1) = any of LOC117835855, LOC117838405
Leads to: step 2

Reaction 2: GDP-L-fucose synthase
Inputs: NADPH [cytosol] + GDP-4-dehydro-6-deoxy-D-mannose [cytoplasm]
Outputs: NADP+ [cytosol] + GDP-Fuc [cytosol]
Catalyst: LOC117851289 [cytosol], GDP-L-fucose synthase activity (EC 1.1.1.271)
Where:
  GDP-Fuc = GDP-L-fucose

Genes (13): LOC117835855, LOC117835856, LOC117838263, LOC117838405, LOC117838561, LOC117840419, LOC117841045, LOC117842050, LOC117843713, LOC117851289, LOC117851359, LOC117853059, LOC117864519